Organism: Komagataeibacter rhaeticus. Proteins placed by automatic annotation (unreviewed entries).

Member: cellulose synthase (UDP-forming) (EC 2.4.1.12). Genes: bcsA (GWK63_04780, A0A181C8Y3), bcsA (GWK63_09650, A0A181CBL0), bcsA (GWK63_10150, A0A181CBV0), bcsA (GWK63_03170, A0A858JD64)
  [(1->4)-beta-D-glucosyl](n) + UDP-alpha-D-glucose = [(1->4)-beta-D-glucosyl](n+1) + UDP + H(+) [RHEA:19929]
Other members. Genes: GWK63_09645 (A0A181CBN8), GWK63_03180 (A0A858JL87), GWK63_03175 (A0A858JP86), GWK63_04795 (A0A858JRQ3)

Pathway: bacterial cellulose biosynthesis (glycan metabolism) in Komagataeibacter rhaeticus.
